Organism: Longimycelium tulufanense. Proteins placed by automatic annotation (unreviewed entries).

Sub-pathway: L-homoserine from L-aspartate
Step 1 of 3: aspartate kinase (EC 2.7.2.4). Genes: lysC (GCM10012275_55370, A0A8J3CDI5)
  L-aspartate + ATP = 4-phospho-L-aspartate + ADP [RHEA:23776]
Step 2 of 3: aspartate-semialdehyde dehydrogenase (EC 1.2.1.11). Genes: asd (GCM10012275_55360, A0A8J3CHU5)
  L-aspartate 4-semialdehyde + phosphate + NADP(+) = 4-phospho-L-aspartate + NADPH + H(+) [RHEA:24284]
Step 3 of 3: homoserine dehydrogenase (EC 1.1.1.3). Genes: thrA (GCM10012275_02740, A0A8J3C619)
  L-homoserine + NAD(+) = L-aspartate 4-semialdehyde + NADH + H(+) [RHEA:15757]
  L-homoserine + NADP(+) = L-aspartate 4-semialdehyde + NADPH + H(+) [RHEA:15761]

Sub-pathway: L-methionine from L-homocysteine (MetE route)
Step 1 of 1: 5-methyltetrahydropteroyltriglutamate--homocysteine S-methyltransferase (EC 2.1.1.14). Genes: metE (GCM10012275_29680, A0A8J3FWW1)
  5-methyltetrahydropteroyltri-L-glutamate + L-homocysteine = tetrahydropteroyltri-L-glutamate + L-methionine [RHEA:21196]

Sub-pathway: L-methionine from L-homocysteine (MetH route)
Step 1 of 1: methionine synthase (EC 2.1.1.13). Genes: metH (GCM10012275_36700, A0A8J3CG95)
  (6S)-5-methyl-5,6,7,8-tetrahydrofolate + L-homocysteine = (6S)-5,6,7,8-tetrahydrofolate + L-methionine [RHEA:11172]

Pathway: L-methionine biosynthesis via de novo pathway (amino-acid biosynthesis) in Longimycelium tulufanense.
